Photobacterium_phosphoreum_S39_bc34_testmultiplegenomes (TheMEMOLab/SalmonMicrobialGenomeAtlas_SMGA): Reactions with no subsystem (part 2 of 3)
Organism: Photobacterium phosphoreum
324 reactions and 263 genes.

- ATP + L-Glutamate + 10-Formyltetrahydrofolate => H+ + ADP + Phosphate + 10-Formyltetrahydrofolyl L-glutamate in the cytosol. 10 Formyltetrahydrofolate L glutamate ligase ADP forming (EC 6.3.2.12, 6.3.2.17), encoded by Photobacterium_phosphoreum_S39_bc34__testmultiplegenomes.RAST.CDS.2653 and Photobacterium_phosphoreum_S39_bc34__testmultiplegenomes.RAST.CDS.2653.
- H+ + L-Glutamate + L-3-Cyanoalanine => H2O + CO2 + Gamma-Glutamyl-3-aminopropiononitrile in the cytosol. gamma glutamyltranspeptidase family protein (EC 2.3.2.2), encoded by Photobacterium_phosphoreum_S39_bc34__testmultiplegenomes.RAST.CDS.1746 or Photobacterium_phosphoreum_S39_bc34__testmultiplegenomes.RAST.CDS.1745.
- H2O + alaglu <=> L-Glutamate + L-Alanine in the cytosol. methionyl aminopeptidase, encoded by Photobacterium_phosphoreum_S39_bc34__testmultiplegenomes.RAST.CDS.2424 or Photobacterium_phosphoreum_S39_bc34__testmultiplegenomes.RAST.CDS.375 or (Photobacterium_phosphoreum_S39_bc34__testmultiplegenomes.RAST.CDS.1471 or Photobacterium_phosphoreum_S39_bc34__testmultiplegenomes.RAST.CDS.3035) or (Photobacterium_phosphoreum_S39_bc34__testmultiplegenomes.RAST.CDS.1235 or Photobacterium_phosphoreum_S39_bc34__testmultiplegenomes.RAST.CDS.1234).
- H2O + alaasp <=> L-Alanine + L-Aspartate in the cytosol. RXN0 6975c (EC 3.4.13.18), encoded by Photobacterium_phosphoreum_S39_bc34__testmultiplegenomes.RAST.CDS.2424 or Photobacterium_phosphoreum_S39_bc34__testmultiplegenomes.RAST.CDS.375 or (Photobacterium_phosphoreum_S39_bc34__testmultiplegenomes.RAST.CDS.1471 or Photobacterium_phosphoreum_S39_bc34__testmultiplegenomes.RAST.CDS.3035) or (Photobacterium_phosphoreum_S39_bc34__testmultiplegenomes.RAST.CDS.1235 or Photobacterium_phosphoreum_S39_bc34__testmultiplegenomes.RAST.CDS.1234).
- H2O + H+ + metala <=> L-Methionine + L-Alanine in the cytosol. methionyl aminopeptidase, encoded by Photobacterium_phosphoreum_S39_bc34__testmultiplegenomes.RAST.CDS.2424 or Photobacterium_phosphoreum_S39_bc34__testmultiplegenomes.RAST.CDS.375 or (Photobacterium_phosphoreum_S39_bc34__testmultiplegenomes.RAST.CDS.1471 or Photobacterium_phosphoreum_S39_bc34__testmultiplegenomes.RAST.CDS.3035) or (Photobacterium_phosphoreum_S39_bc34__testmultiplegenomes.RAST.CDS.1234 or Photobacterium_phosphoreum_S39_bc34__testmultiplegenomes.RAST.CDS.1235).
- H2O + alagln <=> L-Glutamine + L-Alanine in the cytosol. RXN0 6976c (EC 3.4.13.18), encoded by Photobacterium_phosphoreum_S39_bc34__testmultiplegenomes.RAST.CDS.2424 or Photobacterium_phosphoreum_S39_bc34__testmultiplegenomes.RAST.CDS.375 or (Photobacterium_phosphoreum_S39_bc34__testmultiplegenomes.RAST.CDS.3035 or Photobacterium_phosphoreum_S39_bc34__testmultiplegenomes.RAST.CDS.1471) or (Photobacterium_phosphoreum_S39_bc34__testmultiplegenomes.RAST.CDS.1235 or Photobacterium_phosphoreum_S39_bc34__testmultiplegenomes.RAST.CDS.1234).
- H2O + L-alanylglycine <=> L-Alanine + Glycine in the cytosol. RXN0 6977c (EC 3.4.13.18), encoded by Photobacterium_phosphoreum_S39_bc34__testmultiplegenomes.RAST.CDS.2424 or Photobacterium_phosphoreum_S39_bc34__testmultiplegenomes.RAST.CDS.375 or (Photobacterium_phosphoreum_S39_bc34__testmultiplegenomes.RAST.CDS.3035 or Photobacterium_phosphoreum_S39_bc34__testmultiplegenomes.RAST.CDS.1471) or (Photobacterium_phosphoreum_S39_bc34__testmultiplegenomes.RAST.CDS.1235 or Photobacterium_phosphoreum_S39_bc34__testmultiplegenomes.RAST.CDS.1234).
- H2O + L alaninylhistidine <=> L-Alanine + L-Histidine in the cytosol. RXN0 6978c (EC 3.4.13.18), encoded by Photobacterium_phosphoreum_S39_bc34__testmultiplegenomes.RAST.CDS.2424 or Photobacterium_phosphoreum_S39_bc34__testmultiplegenomes.RAST.CDS.375 or (Photobacterium_phosphoreum_S39_bc34__testmultiplegenomes.RAST.CDS.3035 or Photobacterium_phosphoreum_S39_bc34__testmultiplegenomes.RAST.CDS.1471) or (Photobacterium_phosphoreum_S39_bc34__testmultiplegenomes.RAST.CDS.1234 or Photobacterium_phosphoreum_S39_bc34__testmultiplegenomes.RAST.CDS.1235).
- H2O + L alaninylthreonine <=> L-Alanine + L-Threonine in the cytosol. methionyl aminopeptidase, encoded by Photobacterium_phosphoreum_S39_bc34__testmultiplegenomes.RAST.CDS.2424 or Photobacterium_phosphoreum_S39_bc34__testmultiplegenomes.RAST.CDS.375 or (Photobacterium_phosphoreum_S39_bc34__testmultiplegenomes.RAST.CDS.3035 or Photobacterium_phosphoreum_S39_bc34__testmultiplegenomes.RAST.CDS.1471) or (Photobacterium_phosphoreum_S39_bc34__testmultiplegenomes.RAST.CDS.1234 or Photobacterium_phosphoreum_S39_bc34__testmultiplegenomes.RAST.CDS.1235).
- H2O + L Glycinylmethionine <=> L-Methionine + Glycine in the cytosol. RXN0 6974c (EC 3.4.13.18), encoded by Photobacterium_phosphoreum_S39_bc34__testmultiplegenomes.RAST.CDS.2424 or Photobacterium_phosphoreum_S39_bc34__testmultiplegenomes.RAST.CDS.375 or (Photobacterium_phosphoreum_S39_bc34__testmultiplegenomes.RAST.CDS.1471 or Photobacterium_phosphoreum_S39_bc34__testmultiplegenomes.RAST.CDS.3035) or (Photobacterium_phosphoreum_S39_bc34__testmultiplegenomes.RAST.CDS.1234 or Photobacterium_phosphoreum_S39_bc34__testmultiplegenomes.RAST.CDS.1235).
- H2O + glyasp <=> L-Aspartate + Glycine in the cytosol. RXN0 6987c (EC 3.4.13.18), encoded by Photobacterium_phosphoreum_S39_bc34__testmultiplegenomes.RAST.CDS.2424 or Photobacterium_phosphoreum_S39_bc34__testmultiplegenomes.RAST.CDS.375 or (Photobacterium_phosphoreum_S39_bc34__testmultiplegenomes.RAST.CDS.1471 or Photobacterium_phosphoreum_S39_bc34__testmultiplegenomes.RAST.CDS.3035) or (Photobacterium_phosphoreum_S39_bc34__testmultiplegenomes.RAST.CDS.1234 or Photobacterium_phosphoreum_S39_bc34__testmultiplegenomes.RAST.CDS.1235).
- H2O + glyasn <=> Glycine + L-Asparagine in the cytosol. methionyl aminopeptidase, encoded by Photobacterium_phosphoreum_S39_bc34__testmultiplegenomes.RAST.CDS.2424 or Photobacterium_phosphoreum_S39_bc34__testmultiplegenomes.RAST.CDS.375 or (Photobacterium_phosphoreum_S39_bc34__testmultiplegenomes.RAST.CDS.3035 or Photobacterium_phosphoreum_S39_bc34__testmultiplegenomes.RAST.CDS.1471) or (Photobacterium_phosphoreum_S39_bc34__testmultiplegenomes.RAST.CDS.1235 or Photobacterium_phosphoreum_S39_bc34__testmultiplegenomes.RAST.CDS.1234).
- H2O + L glycinylglutamine <=> L-Glutamine + Glycine in the cytosol. RXN0 6983c (EC 3.4.13.18), encoded by Photobacterium_phosphoreum_S39_bc34__testmultiplegenomes.RAST.CDS.2424 or Photobacterium_phosphoreum_S39_bc34__testmultiplegenomes.RAST.CDS.375 or (Photobacterium_phosphoreum_S39_bc34__testmultiplegenomes.RAST.CDS.3035 or Photobacterium_phosphoreum_S39_bc34__testmultiplegenomes.RAST.CDS.1471) or (Photobacterium_phosphoreum_S39_bc34__testmultiplegenomes.RAST.CDS.1234 or Photobacterium_phosphoreum_S39_bc34__testmultiplegenomes.RAST.CDS.1235).
- H2O + Glycylleucine <=> Glycine + L-Leucine in the cytosol. Gly Leu aminopeptidase (EC 3.4.11.2), encoded by Photobacterium_phosphoreum_S39_bc34__testmultiplegenomes.RAST.CDS.2424 or Photobacterium_phosphoreum_S39_bc34__testmultiplegenomes.RAST.CDS.375 or (Photobacterium_phosphoreum_S39_bc34__testmultiplegenomes.RAST.CDS.1471 or Photobacterium_phosphoreum_S39_bc34__testmultiplegenomes.RAST.CDS.3035) or (Photobacterium_phosphoreum_S39_bc34__testmultiplegenomes.RAST.CDS.1235 or Photobacterium_phosphoreum_S39_bc34__testmultiplegenomes.RAST.CDS.1234).
- H2O + Glycylphenylalanine <=> Glycine + L-Phenylalanine in the cytosol. Gly Phe aminopeptidase (EC 3.4.11.2), encoded by Photobacterium_phosphoreum_S39_bc34__testmultiplegenomes.RAST.CDS.2424 or Photobacterium_phosphoreum_S39_bc34__testmultiplegenomes.RAST.CDS.375 or (Photobacterium_phosphoreum_S39_bc34__testmultiplegenomes.RAST.CDS.3035 or Photobacterium_phosphoreum_S39_bc34__testmultiplegenomes.RAST.CDS.1471) or (Photobacterium_phosphoreum_S39_bc34__testmultiplegenomes.RAST.CDS.1235 or Photobacterium_phosphoreum_S39_bc34__testmultiplegenomes.RAST.CDS.1234).
- H2O + glytyr <=> Glycine + L-Tyrosine in the cytosol. Gly Try aminopeptidase (EC 3.4.11.2), encoded by Photobacterium_phosphoreum_S39_bc34__testmultiplegenomes.RAST.CDS.2424 or Photobacterium_phosphoreum_S39_bc34__testmultiplegenomes.RAST.CDS.375 or (Photobacterium_phosphoreum_S39_bc34__testmultiplegenomes.RAST.CDS.3035 or Photobacterium_phosphoreum_S39_bc34__testmultiplegenomes.RAST.CDS.1471) or (Photobacterium_phosphoreum_S39_bc34__testmultiplegenomes.RAST.CDS.1235 or Photobacterium_phosphoreum_S39_bc34__testmultiplegenomes.RAST.CDS.1234).
- H2O + L-Methionine + Oxidized thioredoxin <=> Reduced thioredoxin + L-methionine-R-sulfoxide in the cytosol. L methionine thioredoxin disulfide S oxidoreductase L methionine R S oxide forming (EC 1.8.4.14), encoded by Photobacterium_phosphoreum_S39_bc34__testmultiplegenomes.RAST.CDS.370.
- Adenosine 5'-phosphosulfate + Reduced thioredoxin => H+ + AMP + Sulfite + Oxidized thioredoxin in the cytosol. AMP sulfite thioredoxin disulfide oxidoreductaseadenosine 5 phosphosulfate forming (EC 1.8.4.10), encoded by Photobacterium_phosphoreum_S39_bc34__testmultiplegenomes.RAST.CDS.1582.
- H2O + Oxidized thioredoxin + peptmet_L <=> Reduced thioredoxin + peptmetox_L in the cytosol. peptide methionine thioredoxin disulfide S oxidoreductase (EC 1.8.4.12), encoded by Photobacterium_phosphoreum_S39_bc34__testmultiplegenomes.RAST.CDS.2707.
- O-Acetyl-L-serine + Thiosulfate + Reduced thioredoxin => H+ + Acetate + Sulfite + L-Cysteine + Oxidized thioredoxin in the cytosol. O3 acetyl L serine thiosulfate 2 amino 2 carboxyethyltransferase reducing L cysteine forming (EC 2.5.1.47, 2.5.1.49), encoded by Photobacterium_phosphoreum_S39_bc34__testmultiplegenomes.RAST.CDS.1147.
- Reduced thioredoxin + L-Methionine Sulfoxide <=> H2O + L-Methionine + Oxidized thioredoxin in the cytosol. L methionine S oxide reductase (EC 1.8.4.5), encoded by Photobacterium_phosphoreum_S39_bc34__testmultiplegenomes.RAST.CDS.4286 or Photobacterium_phosphoreum_S39_bc34__testmultiplegenomes.RAST.CDS.2874.
- Hydrogen peroxide + Reduced thioredoxin => 2 H2O + Oxidized thioredoxin in the cytosol. hydrogen peroxide reductase thioredoxin (EC 1.11.1.-), encoded by Photobacterium_phosphoreum_S39_bc34__testmultiplegenomes.RAST.CDS.2478.
- 3 Fumarate + Protoporphyrinogen IX <=> Protoporphyrin + 3 Succinate in the cytosol. protoporphyrinogen oxidase anaerobic (EC 1.3.3.4), encoded by Photobacterium_phosphoreum_S39_bc34__testmultiplegenomes.RAST.CDS.1871.
- H2O + Glycerophosphoserine <=> H+ + L-Serine + Glycerol 3-phosphate in the cytosol. Glycerophosphodiester phosphodiesterase Glycerophosphoserine (EC 3.1.4.46), encoded by Photobacterium_phosphoreum_S39_bc34__testmultiplegenomes.RAST.CDS.3350.
- H2O + 1-tetradecanoyl-sn-glycerol 3-phosphate <=> H+ + Glycerol 3-phosphate + Tetradecanoate (n-C14:0) in the cytosol. Lysophospholipase L1 2 acylglycerophosphotidate n C14 0 periplasm (EC 3.1.1.5), encoded by Photobacterium_phosphoreum_S39_bc34__testmultiplegenomes.RAST.CDS.1927 or Photobacterium_phosphoreum_S39_bc34__testmultiplegenomes.RAST.CDS.4010.
- H2O + 2-tetradecanoyl-sn-glycerol 3-phosphate <=> 2 H+ + Glycerol 3-phosphate + Tetradecanoate (n-C14:0) in the cytosol. Lysophospholipase L2 2 acylglycerophosphotidate n C14 0 (EC 3.1.1.5), encoded by Photobacterium_phosphoreum_S39_bc34__testmultiplegenomes.RAST.CDS.4010 or Photobacterium_phosphoreum_S39_bc34__testmultiplegenomes.RAST.CDS.1927.
- H2O + 2-hexadecanoyl-sn-glycerol 3-phosphate <=> 2 H+ + Glycerol 3-phosphate + Hexadecanoate (n-C16:0) in the cytosol. Lysophospholipase L2 2 acylglycerophosphotidate n C16 0 (EC 3.1.1.5), encoded by Photobacterium_phosphoreum_S39_bc34__testmultiplegenomes.RAST.CDS.4010 or Photobacterium_phosphoreum_S39_bc34__testmultiplegenomes.RAST.CDS.1927.
- H2O + 2-hexadec-9-enoyl-sn-glycerol 3-phosphate <=> 2 H+ + Glycerol 3-phosphate + Hexadecenoate (n-C16:1) in the cytosol. Lysophospholipase L2 2 acylglycerophosphotidate n C16 1 (EC 3.1.1.5), encoded by Photobacterium_phosphoreum_S39_bc34__testmultiplegenomes.RAST.CDS.1927 or Photobacterium_phosphoreum_S39_bc34__testmultiplegenomes.RAST.CDS.4010.
- H2O + 2-octadecanoyl-sn-glycerol 3-phosphate <=> 2 H+ + Glycerol 3-phosphate + Octadecanoate (n-C18:0) in the cytosol. Lysophospholipase L2 2 acylglycerophosphotidate n C18 0 (EC 3.1.1.5), encoded by Photobacterium_phosphoreum_S39_bc34__testmultiplegenomes.RAST.CDS.4010 or Photobacterium_phosphoreum_S39_bc34__testmultiplegenomes.RAST.CDS.1927.
- H2O + 2-octadec-11-enoyl-sn-glycerol 3-phosphate <=> 2 H+ + Glycerol 3-phosphate + Octadecenoate (n-C18:1) in the cytosol. Lysophospholipase L2 2 acylglycerophosphotidate n C18 1 (EC 3.1.1.5), encoded by Photobacterium_phosphoreum_S39_bc34__testmultiplegenomes.RAST.CDS.1927 or Photobacterium_phosphoreum_S39_bc34__testmultiplegenomes.RAST.CDS.4010.
- Glycerol 3-phosphate + CDP-1,2-didodecanoylglycerol <=> CMP + Phosphatidylglycerophosphate (didodecanoyl, n-C12:0) in the cytosol. Phosphatidylglycerol synthase n C12 0 (EC 2.7.8.5), encoded by Photobacterium_phosphoreum_S39_bc34__testmultiplegenomes.RAST.CDS.22.
- H2O + Phosphatidylglycerophosphate (didodecanoyl, n-C12:0) => H+ + Phosphate + Phosphatidylglycerol (didodecanoyl, n-C12:0) in the cytosol. phosphatidylglycerol phosphate phosphatase periplasm n C14 0 (EC 3.1.3.27), encoded by Photobacterium_phosphoreum_S39_bc34__testmultiplegenomes.RAST.CDS.1201 or Photobacterium_phosphoreum_S39_bc34__testmultiplegenomes.RAST.CDS.449.
- Glycerol 3-phosphate + CDP-1,2-ditetradecanoylglycerol <=> CMP + Phosphatidylglycerophosphate (ditetradecanoyl, n-C14:0) in the cytosol. Phosphatidylglycerol synthase n C14 0 (EC 2.7.8.5), encoded by Photobacterium_phosphoreum_S39_bc34__testmultiplegenomes.RAST.CDS.22.
- H2O + Phosphatidylglycerophosphate (ditetradecanoyl, n-C14:0) => H+ + Phosphate + Phosphatidylglycerol (ditetradecanoyl, n-C14:0) in the cytosol. phosphatidylglycerol phosphate phosphatase periplasm n C14 0 (EC 3.1.3.27), encoded by Photobacterium_phosphoreum_S39_bc34__testmultiplegenomes.RAST.CDS.1201 or Photobacterium_phosphoreum_S39_bc34__testmultiplegenomes.RAST.CDS.449.
- Glycerol 3-phosphate + CDP-1,2-ditetradec-7-enoylglycerol <=> CMP + Phosphatidylglycerophosphate (ditetradec-7-enoyl, n-C14:1) in the cytosol. Phosphatidylglycerol synthase n C14 1 (EC 2.7.8.5), encoded by Photobacterium_phosphoreum_S39_bc34__testmultiplegenomes.RAST.CDS.22.
- H2O + Phosphatidylglycerophosphate (ditetradec-7-enoyl, n-C14:1) => H+ + Phosphate + Phosphatidylglycerol (ditetradec-7-enoyl, n-C14:1) in the cytosol. phosphatidylglycerol phosphate phosphatase periplasm n C14 1 (EC 3.1.3.27), encoded by Photobacterium_phosphoreum_S39_bc34__testmultiplegenomes.RAST.CDS.1201 or Photobacterium_phosphoreum_S39_bc34__testmultiplegenomes.RAST.CDS.449.
- Glycerol 3-phosphate + CDP-1,2-dihexadecanoylglycerol <=> CMP + Phosphatidylglycerophosphate (dihexadecanoyl, n-C16:0) in the cytosol. Phosphatidylglycerol synthase n C16 0 (EC 2.7.8.5), encoded by Photobacterium_phosphoreum_S39_bc34__testmultiplegenomes.RAST.CDS.22.
- H2O + Phosphatidylglycerophosphate (dihexadecanoyl, n-C16:0) => H+ + Phosphate + Phosphatidylglycerol (dihexadecanoyl, n-C16:0) in the cytosol. phosphatidylglycerol phosphate phosphatase periplasm n C16 0 (EC 3.1.3.27), encoded by Photobacterium_phosphoreum_S39_bc34__testmultiplegenomes.RAST.CDS.1201 or Photobacterium_phosphoreum_S39_bc34__testmultiplegenomes.RAST.CDS.449.
- Phosphatidylglycerol (dihexadecanoyl, n-C16:0) + alipp <=> H+ + 2-Acyl-sn-glycero-3-phosphoglycerol (n-C16:0) + lipp in the cytosol. apolipoprotein N acyltransferase phosphatidylglycerol periplasm, encoded by Photobacterium_phosphoreum_S39_bc34__testmultiplegenomes.RAST.CDS.2496.
- ATP + Hexadecanoate (n-C16:0) + 2-Acyl-sn-glycero-3-phosphoglycerol (n-C16:0) => H+ + Diphosphate + AMP + Phosphatidylglycerol (dihexadecanoyl, n-C16:0) in the cytosol. 2 acyl glycerophospho glycerol acyltransferase n C16 0 (EC 2.3.1.40), encoded by Photobacterium_phosphoreum_S39_bc34__testmultiplegenomes.RAST.CDS.3905 or Photobacterium_phosphoreum_S39_bc34__testmultiplegenomes.RAST.CDS.2681.
- H2O + 2-Acyl-sn-glycero-3-phosphoglycerol (n-C16:0) <=> H+ + Hexadecanoate (n-C16:0) + Glycerophosphoglycerol in the cytosol. Lysophospholipase L2 2 acylglycerophosphoglycerol n C16 0 (EC 3.1.1.5), encoded by Photobacterium_phosphoreum_S39_bc34__testmultiplegenomes.RAST.CDS.1927 or Photobacterium_phosphoreum_S39_bc34__testmultiplegenomes.RAST.CDS.4010.
- H2O + 1-Acyl-sn-glycero-3-phosphoglycerol (n-C14:0) <=> H+ + Tetradecanoate (n-C14:0) + Glycerophosphoglycerol in the cytosol. Lysophospholipase L1 2 acylglycerophosphoglycerol n C14 0 periplasm (EC 3.1.1.5), encoded by Photobacterium_phosphoreum_S39_bc34__testmultiplegenomes.RAST.CDS.1927 or Photobacterium_phosphoreum_S39_bc34__testmultiplegenomes.RAST.CDS.4010.
- H2O + 1-Acyl-sn-glycero-3-phosphoglycerol (n-C14:1) <=> H+ + Tetradecenoate (n-C14:1) + Glycerophosphoglycerol in the cytosol. Lysophospholipase L1 2 acylglycerophosphoglycerol n C14 1 periplasm (EC 3.1.1.5), encoded by Photobacterium_phosphoreum_S39_bc34__testmultiplegenomes.RAST.CDS.4010 or Photobacterium_phosphoreum_S39_bc34__testmultiplegenomes.RAST.CDS.1927.
- H2O + 1-Acyl-sn-glycero-3-phosphoglycerol (n-C16:0) <=> H+ + Hexadecanoate (n-C16:0) + Glycerophosphoglycerol in the cytosol. Lysophospholipase L1 2 acylglycerophosphoglycerol n C16 0 periplasm (EC 3.1.1.5), encoded by Photobacterium_phosphoreum_S39_bc34__testmultiplegenomes.RAST.CDS.4010 or Photobacterium_phosphoreum_S39_bc34__testmultiplegenomes.RAST.CDS.1927.
- H2O + 1-Acyl-sn-glycero-3-phosphoglycerol (n-C16:1) <=> H+ + Hexadecenoate (n-C16:1) + Glycerophosphoglycerol in the cytosol. Lysophospholipase L1 2 acylglycerophosphoglycerol n C16 1 periplasm (EC 3.1.1.5), encoded by Photobacterium_phosphoreum_S39_bc34__testmultiplegenomes.RAST.CDS.4010 or Photobacterium_phosphoreum_S39_bc34__testmultiplegenomes.RAST.CDS.1927.
- H2O + 1-Acyl-sn-glycero-3-phosphoglycerol (n-C18:0) <=> H+ + Octadecanoate (n-C18:0) + Glycerophosphoglycerol in the cytosol. Lysophospholipase L1 2 acylglycerophosphoglycerol n C18 0 periplasm (EC 3.1.1.5), encoded by Photobacterium_phosphoreum_S39_bc34__testmultiplegenomes.RAST.CDS.1927 or Photobacterium_phosphoreum_S39_bc34__testmultiplegenomes.RAST.CDS.4010.
- H2O + 1-Acyl-sn-glycero-3-phosphoglycerol (n-C18:1) <=> H+ + Octadecenoate (n-C18:1) + Glycerophosphoglycerol in the cytosol. Lysophospholipase L1 2 acylglycerophosphoglycerol n C18 1 periplasm (EC 3.1.1.5), encoded by Photobacterium_phosphoreum_S39_bc34__testmultiplegenomes.RAST.CDS.1927 or Photobacterium_phosphoreum_S39_bc34__testmultiplegenomes.RAST.CDS.4010.
- H2O + 2-Acyl-sn-glycero-3-phosphoglycerol (n-C14:0) <=> H+ + Tetradecanoate (n-C14:0) + Glycerophosphoglycerol in the cytosol. Lysophospholipase L2 2 acylglycerophosphoglycerol n C14 0 (EC 3.1.1.5), encoded by Photobacterium_phosphoreum_S39_bc34__testmultiplegenomes.RAST.CDS.1927 or Photobacterium_phosphoreum_S39_bc34__testmultiplegenomes.RAST.CDS.4010.
- H2O + 2-Acyl-sn-glycero-3-phosphoglycerol (n-C16:1) <=> H+ + Hexadecenoate (n-C16:1) + Glycerophosphoglycerol in the cytosol. Lysophospholipase L2 2 acylglycerophosphoglycerol n C16 1 (EC 3.1.1.5), encoded by Photobacterium_phosphoreum_S39_bc34__testmultiplegenomes.RAST.CDS.1927 or Photobacterium_phosphoreum_S39_bc34__testmultiplegenomes.RAST.CDS.4010.
- H2O + 2-Acyl-sn-glycero-3-phosphoglycerol (n-C18:0) <=> H+ + Octadecanoate (n-C18:0) + Glycerophosphoglycerol in the cytosol. Lysophospholipase L2 2 acylglycerophosphoglycerol n C18 0 (EC 3.1.1.5), encoded by Photobacterium_phosphoreum_S39_bc34__testmultiplegenomes.RAST.CDS.1927 or Photobacterium_phosphoreum_S39_bc34__testmultiplegenomes.RAST.CDS.4010.
- H2O + 2-Acyl-sn-glycero-3-phosphoglycerol (n-C18:1) <=> H+ + Octadecenoate (n-C18:1) + Glycerophosphoglycerol in the cytosol. Lysophospholipase L2 2 acylglycerophosphoglycerol n C18 1 (EC 3.1.1.5), encoded by Photobacterium_phosphoreum_S39_bc34__testmultiplegenomes.RAST.CDS.4010 or Photobacterium_phosphoreum_S39_bc34__testmultiplegenomes.RAST.CDS.1927.
- ATP + Octadecenoate (n-C18:1) + 2-Acyl-sn-glycero-3-phosphoethanolamine (n-C18:1) => H+ + Diphosphate + AMP + Phosphatidylethanolamine (dioctadec-11-enoyl, n-C18:1) in the cytosol. 2 acyl glycerophospho ethanolamine acyltransferase n C18 1 (EC 2.3.1.40), encoded by Photobacterium_phosphoreum_S39_bc34__testmultiplegenomes.RAST.CDS.2681 or Photobacterium_phosphoreum_S39_bc34__testmultiplegenomes.RAST.CDS.3905.
- ATP + Octadecenoate (n-C18:1) + 2-Acyl-sn-glycero-3-phosphoglycerol (n-C18:1) => H+ + Diphosphate + AMP + Phosphatidylglycerol (dioctadec-11-enoyl, n-C18:1) in the cytosol. 2 acyl glycerophospho glycerol acyltransferase n C18 1 (EC 2.3.1.40), encoded by Photobacterium_phosphoreum_S39_bc34__testmultiplegenomes.RAST.CDS.2681 or Photobacterium_phosphoreum_S39_bc34__testmultiplegenomes.RAST.CDS.3905.
- H2O + 2-Acyl-sn-glycero-3-phosphoethanolamine (n-C18:1) <=> H+ + Sn-Glycero-3-phosphoethanolamine + Octadecenoate (n-C18:1) in the cytosol. Lysophospholipase L2 2 acylglycerophosphoethanolamine n C18 1 (EC 3.1.1.5), encoded by Photobacterium_phosphoreum_S39_bc34__testmultiplegenomes.RAST.CDS.4010 or Photobacterium_phosphoreum_S39_bc34__testmultiplegenomes.RAST.CDS.1927.
- H2O + 1-Acyl-sn-glycero-3-phosphoethanolamine (n-C14:0) <=> H+ + Sn-Glycero-3-phosphoethanolamine + Tetradecanoate (n-C14:0) in the cytosol. Lysophospholipase L1 2 acylglycerophosphoethanolamine n C14 0 periplasm (EC 3.1.1.5), encoded by Photobacterium_phosphoreum_S39_bc34__testmultiplegenomes.RAST.CDS.4010 or Photobacterium_phosphoreum_S39_bc34__testmultiplegenomes.RAST.CDS.1927.
- H2O + 1-Acyl-sn-glycero-3-phosphoethanolamine (n-C14:1) <=> H+ + Sn-Glycero-3-phosphoethanolamine + Tetradecenoate (n-C14:1) in the cytosol. Lysophospholipase L1 2 acylglycerophosphoethanolamine n C14 1 periplasm (EC 3.1.1.5), encoded by Photobacterium_phosphoreum_S39_bc34__testmultiplegenomes.RAST.CDS.1927 or Photobacterium_phosphoreum_S39_bc34__testmultiplegenomes.RAST.CDS.4010.
- H2O + 1-Acyl-sn-glycero-3-phosphoethanolamine (n-C16:0) <=> H+ + Hexadecanoate (n-C16:0) + Sn-Glycero-3-phosphoethanolamine in the cytosol. Lysophospholipase L1 2 acylglycerophosphoethanolamine n C16 0 periplasm (EC 3.1.1.5), encoded by Photobacterium_phosphoreum_S39_bc34__testmultiplegenomes.RAST.CDS.1927 or Photobacterium_phosphoreum_S39_bc34__testmultiplegenomes.RAST.CDS.4010.
- H2O + 1-Acyl-sn-glycero-3-phosphoethanolamine (n-C16:1) <=> H+ + Sn-Glycero-3-phosphoethanolamine + Hexadecenoate (n-C16:1) in the cytosol. Lysophospholipase L1 2 acylglycerophosphoethanolamine n C16 1 periplasm (EC 3.1.1.5), encoded by Photobacterium_phosphoreum_S39_bc34__testmultiplegenomes.RAST.CDS.1927 or Photobacterium_phosphoreum_S39_bc34__testmultiplegenomes.RAST.CDS.4010.
- H2O + 2-Acyl-sn-glycero-3-phosphoethanolamine (n-C14:0) <=> H+ + Sn-Glycero-3-phosphoethanolamine + Tetradecanoate (n-C14:0) in the cytosol. Lysophospholipase L2 2 acylglycerophosphoethanolamine n C14 0 (EC 3.1.1.5), encoded by Photobacterium_phosphoreum_S39_bc34__testmultiplegenomes.RAST.CDS.1927 or Photobacterium_phosphoreum_S39_bc34__testmultiplegenomes.RAST.CDS.4010.
- H2O + 2-Acyl-sn-glycero-3-phosphoethanolamine (n-C16:0) <=> H+ + Hexadecanoate (n-C16:0) + Sn-Glycero-3-phosphoethanolamine in the cytosol. Lysophospholipase L2 2 acylglycerophosphoethanolamine n C16 0 (EC 3.1.1.5), encoded by Photobacterium_phosphoreum_S39_bc34__testmultiplegenomes.RAST.CDS.1927 or Photobacterium_phosphoreum_S39_bc34__testmultiplegenomes.RAST.CDS.4010.
- H2O + 2-Acyl-sn-glycero-3-phosphoethanolamine (n-C16:1) <=> H+ + Sn-Glycero-3-phosphoethanolamine + Hexadecenoate (n-C16:1) in the cytosol. Lysophospholipase L2 2 acylglycerophosphoethanolamine n C16 1 (EC 3.1.1.5), encoded by Photobacterium_phosphoreum_S39_bc34__testmultiplegenomes.RAST.CDS.1927 or Photobacterium_phosphoreum_S39_bc34__testmultiplegenomes.RAST.CDS.4010.
- H2O + 2-Acyl-sn-glycero-3-phosphoethanolamine (n-C18:0) <=> H+ + Sn-Glycero-3-phosphoethanolamine + Octadecanoate (n-C18:0) in the cytosol. Lysophospholipase L2 2 acylglycerophosphoethanolamine n C18 0 (EC 3.1.1.5), encoded by Photobacterium_phosphoreum_S39_bc34__testmultiplegenomes.RAST.CDS.1927 or Photobacterium_phosphoreum_S39_bc34__testmultiplegenomes.RAST.CDS.4010.
- ATP + Octadecanoate (n-C18:0) + 2-Acyl-sn-glycero-3-phosphoethanolamine (n-C18:0) => H+ + Diphosphate + AMP + Phosphatidylethanolamine (dioctadecanoyl, n-C18:0) in the cytosol. 2 acyl glycerophospho ethanolamine acyltransferase n C18 0 (EC 2.3.1.40), encoded by Photobacterium_phosphoreum_S39_bc34__testmultiplegenomes.RAST.CDS.2681 or Photobacterium_phosphoreum_S39_bc34__testmultiplegenomes.RAST.CDS.3905.
- ATP + Octadecanoate (n-C18:0) + 2-Acyl-sn-glycero-3-phosphoglycerol (n-C18:0) => H+ + Diphosphate + AMP + Phosphatidylglycerol (dioctadecanoyl, n-C18:0) in the cytosol. 2 acyl glycerophospho glycerol acyltransferase n C18 0 (EC 2.3.1.40), encoded by Photobacterium_phosphoreum_S39_bc34__testmultiplegenomes.RAST.CDS.3905 or Photobacterium_phosphoreum_S39_bc34__testmultiplegenomes.RAST.CDS.2681.
- 2 Phosphatidylglycerol (dioctadecanoyl, n-C18:0) => Glycerol + Cardiolipin (tetraoctadecanoyl, n-C18:0) in the cytosol. stearoyl cardiolipin synthase, encoded by unknown gene.
- H2O + 1,2-dioctadecanoyl-sn-glycerol 3-phosphate <=> H+ + Octadecanoate (n-C18:0) + 2-octadecanoyl-sn-glycerol 3-phosphate in the cytosol. Phospholipase A1 phosphatidate n C18 0 periplasm (EC 3.1.1.32), encoded by Photobacterium_phosphoreum_S39_bc34__testmultiplegenomes.RAST.CDS.4043 or Photobacterium_phosphoreum_S39_bc34__testmultiplegenomes.RAST.CDS.2925.
- ATP + Hexadecenoate (n-C16:1) + 2-Acyl-sn-glycero-3-phosphoglycerol (n-C16:1) => H+ + Diphosphate + AMP + Phosphatidylglycerol (dihexadec-9-enoyl, n-C16:1) in the cytosol. 2 acyl glycerophospho glycerol acyltransferase n C16 1 (EC 2.3.1.40), encoded by Photobacterium_phosphoreum_S39_bc34__testmultiplegenomes.RAST.CDS.3905 or Photobacterium_phosphoreum_S39_bc34__testmultiplegenomes.RAST.CDS.2681.
- ATP + CoA + Hexadecenoate (n-C16:1) => Diphosphate + AMP + Hexadecenoyl-CoA (n-C16:1CoA) in the cytosol. fatty acid CoA ligase hexadecenoate peroxisomal, encoded by Photobacterium_phosphoreum_S39_bc34__testmultiplegenomes.RAST.CDS.1524 or Photobacterium_phosphoreum_S39_bc34__testmultiplegenomes.RAST.CDS.927 or Photobacterium_phosphoreum_S39_bc34__testmultiplegenomes.RAST.CDS.4165 or Photobacterium_phosphoreum_S39_bc34__testmultiplegenomes.RAST.CDS.930.
- ATP + Hexadecanoate (n-C16:0) + 2-Acyl-sn-glycero-3-phosphoethanolamine (n-C16:0) => H+ + Diphosphate + AMP + Phosphatidylethanolamine (dihexadecanoyl, n-C16:0) in the cytosol. 2 acyl glycerophospho ethanolamine acyltransferase n C16 0 (EC 2.3.1.40), encoded by Photobacterium_phosphoreum_S39_bc34__testmultiplegenomes.RAST.CDS.2681 or Photobacterium_phosphoreum_S39_bc34__testmultiplegenomes.RAST.CDS.3905.
- Phosphatidylethanolamine (dihexadecanoyl, n-C16:0) + alipp <=> H+ + 2-Acyl-sn-glycero-3-phosphoethanolamine (n-C16:0) + lipp in the cytosol. apolipoprotein N acyltransferase phosphatidylethanolamine periplasm, encoded by Photobacterium_phosphoreum_S39_bc34__testmultiplegenomes.RAST.CDS.2496.
- ATP + Tetradecenoate (n-C14:1) + 2-Acyl-sn-glycero-3-phosphoethanolamine (n-C14:1) => H+ + Diphosphate + AMP + Phosphatidylethanolamine (ditetradec-7-enoyl, n-C14:1) in the cytosol. 2 acyl glycerophospho ethanolamine acyltransferase n C14 1 (EC 2.3.1.40), encoded by Photobacterium_phosphoreum_S39_bc34__testmultiplegenomes.RAST.CDS.3905 or Photobacterium_phosphoreum_S39_bc34__testmultiplegenomes.RAST.CDS.2681.
- ATP + CoA + Octadecenoate (n-C18:1) => Diphosphate + AMP + Octadecenoyl-CoA (n-C18:1CoA) in the cytosol. fatty acid CoA ligase octadecenoate, encoded by Photobacterium_phosphoreum_S39_bc34__testmultiplegenomes.RAST.CDS.927 or Photobacterium_phosphoreum_S39_bc34__testmultiplegenomes.RAST.CDS.4165 or Photobacterium_phosphoreum_S39_bc34__testmultiplegenomes.RAST.CDS.930 or Photobacterium_phosphoreum_S39_bc34__testmultiplegenomes.RAST.CDS.1524.
- Glycerol 3-phosphate + CDP-1,2-dihexadec-9-enoylglycerol <=> CMP + Phosphatidylglycerophosphate (dihexadec-9-enoyl, n-C16:1) in the cytosol. Phosphatidylglycerol synthase n C16 1 (EC 2.7.8.5), encoded by Photobacterium_phosphoreum_S39_bc34__testmultiplegenomes.RAST.CDS.22.
- H2O + Phosphatidylglycerophosphate (dihexadec-9-enoyl, n-C16:1) => H+ + Phosphate + Phosphatidylglycerol (dihexadec-9-enoyl, n-C16:1) in the cytosol. phosphatidylglycerol phosphate phosphatase periplasm n C16 1 (EC 3.1.3.27), encoded by Photobacterium_phosphoreum_S39_bc34__testmultiplegenomes.RAST.CDS.1201 or Photobacterium_phosphoreum_S39_bc34__testmultiplegenomes.RAST.CDS.449.
- Glycerol 3-phosphate + CDP-1,2-dioctadecanoylglycerol <=> CMP + Phosphatidylglycerophosphate (dioctadecanoyl, n-C18:0) in the cytosol. Phosphatidylglycerol synthase n C18 0 (EC 2.7.8.5), encoded by Photobacterium_phosphoreum_S39_bc34__testmultiplegenomes.RAST.CDS.22.
- H2O + Phosphatidylglycerophosphate (dioctadecanoyl, n-C18:0) => H+ + Phosphate + Phosphatidylglycerol (dioctadecanoyl, n-C18:0) in the cytosol. phosphatidylglycerol phosphate phosphatase periplasm n C18 0 (EC 3.1.3.27), encoded by Photobacterium_phosphoreum_S39_bc34__testmultiplegenomes.RAST.CDS.1201 or Photobacterium_phosphoreum_S39_bc34__testmultiplegenomes.RAST.CDS.449.
- H+ + Glycerol 3-phosphate + Palmitoyl-CoA (n-C16:0CoA) => CoA + 1-hexadecanoyl-sn-glycerol 3-phosphate in the cytosol. glycerol 3 phosphate acyl coa acyltransferase 16 0 (EC 2.3.1.15), encoded by Photobacterium_phosphoreum_S39_bc34__testmultiplegenomes.RAST.CDS.1954.
- Glycerol 3-phosphate + Tetradecanoyl-CoA (n-C14:0CoA) => CoA + 1-tetradecanoyl-sn-glycerol 3-phosphate in the cytosol. myristoyl glycerol 3 phosphate O acyltransferase (EC 2.3.1.15), encoded by Photobacterium_phosphoreum_S39_bc34__testmultiplegenomes.RAST.CDS.1954.
- Glycerol 3-phosphate + cdpdihpdecg <=> CMP + pgpi17 in the cytosol. isoheptadecanoyl CDPdiacylglycerol sn glycerol 3 phosphate 3 phosphatidyltransferase (EC 2.7.8.5), encoded by Photobacterium_phosphoreum_S39_bc34__testmultiplegenomes.RAST.CDS.22.
- H2O + pgpi17 => H+ + Phosphate + pgi17 in the cytosol. isoheptadecanoyl Phosphatidylglycerophosphate phosphohydrolase (EC 3.1.3.27), encoded by Photobacterium_phosphoreum_S39_bc34__testmultiplegenomes.RAST.CDS.1201 or Photobacterium_phosphoreum_S39_bc34__testmultiplegenomes.RAST.CDS.449.
- Glycerol 3-phosphate + cdpdaihpdecg <=> CMP + pgpai17 in the cytosol. anteisoheptadecanoyl CDPdiacylglycerol sn glycerol 3 phosphate 3 phosphatidyltransferase (EC 2.7.8.5), encoded by Photobacterium_phosphoreum_S39_bc34__testmultiplegenomes.RAST.CDS.22.
- H2O + pgpai17 => H+ + Phosphate + pgai17 in the cytosol. anteisoheptadecanoyl Phosphatidylglycerophosphate phosphohydrolase (EC 3.1.3.27), encoded by Photobacterium_phosphoreum_S39_bc34__testmultiplegenomes.RAST.CDS.1201 or Photobacterium_phosphoreum_S39_bc34__testmultiplegenomes.RAST.CDS.449.
- Glycerol 3-phosphate + cdpditdecg <=> CMP + pgpi14 in the cytosol. isotetradecanoyl CDPdiacylglycerol sn glycerol 3 phosphate 3 phosphatidyltransferase (EC 2.7.8.5), encoded by Photobacterium_phosphoreum_S39_bc34__testmultiplegenomes.RAST.CDS.22.
- H2O + pgpi14 => H+ + Phosphate + pgi14 in the cytosol. isotetradecanoyl Phosphatidylglycerophosphate phosphohydrolase (EC 3.1.3.27), encoded by Photobacterium_phosphoreum_S39_bc34__testmultiplegenomes.RAST.CDS.1201 or Photobacterium_phosphoreum_S39_bc34__testmultiplegenomes.RAST.CDS.449.
- Glycerol 3-phosphate + cdpdipdecg <=> CMP + pgpi15 in the cytosol. isopentadecanoyl CDPdiacylglycerol sn glycerol 3 phosphate 3 phosphatidyltransferase (EC 2.7.8.5), encoded by Photobacterium_phosphoreum_S39_bc34__testmultiplegenomes.RAST.CDS.22.
- H2O + pgpi15 => H+ + Phosphate + pgi15 in the cytosol. isopentadecanoyl Phosphatidylglycerophosphate phosphohydrolase (EC 3.1.3.27), encoded by Photobacterium_phosphoreum_S39_bc34__testmultiplegenomes.RAST.CDS.1201 or Photobacterium_phosphoreum_S39_bc34__testmultiplegenomes.RAST.CDS.449.
- Glycerol 3-phosphate + cdpdaipdecg <=> CMP + pgpai15 in the cytosol. anteisopentadecanoyl CDPdiacylglycerol sn glycerol 3 phosphate 3 phosphatidyltransferase (EC 2.7.8.5), encoded by Photobacterium_phosphoreum_S39_bc34__testmultiplegenomes.RAST.CDS.22.
- H2O + pgpai15 => H+ + Phosphate + pgai15 in the cytosol. anteisopentadecanoyl Phosphatidylglycerophosphate phosphohydrolase (EC 3.1.3.27), encoded by Photobacterium_phosphoreum_S39_bc34__testmultiplegenomes.RAST.CDS.1201 or Photobacterium_phosphoreum_S39_bc34__testmultiplegenomes.RAST.CDS.449.
- Glycerol 3-phosphate + cdpdihdecg <=> CMP + pgpi16 in the cytosol. isohexadecanoyl CDPdiacylglycerol sn glycerol 3 phosphate 3 phosphatidyltransferase (EC 2.7.8.5), encoded by Photobacterium_phosphoreum_S39_bc34__testmultiplegenomes.RAST.CDS.22.
- H2O + pgpi16 => H+ + Phosphate + pgi16 in the cytosol. isohexadecanoyl Phosphatidylglycerophosphate phosphohydrolase (EC 3.1.3.27), encoded by Photobacterium_phosphoreum_S39_bc34__testmultiplegenomes.RAST.CDS.1201 or Photobacterium_phosphoreum_S39_bc34__testmultiplegenomes.RAST.CDS.449.
- L-Serine + CDP-1,2-didodecanoylglycerol => 2 H+ + CMP + Phosphatidylserine (didodecanoyl, n-C12:0) in the cytosol. Phosphatidylserine syntase n C12 0 (EC 2.7.8.8), encoded by Photobacterium_phosphoreum_S39_bc34__testmultiplegenomes.RAST.CDS.1695.
- 2 H+ + Phosphatidylserine (didodecanoyl, n-C12:0) => CO2 + Phosphatidylethanolamine (didodecanoyl, n-C12:0) in the cytosol. Phosphatidylserine decarboxylase n C12 0 (EC 4.1.1.65), encoded by Photobacterium_phosphoreum_S39_bc34__testmultiplegenomes.RAST.CDS.284 or Photobacterium_phosphoreum_S39_bc34__testmultiplegenomes.RAST.CDS.1622 or Photobacterium_phosphoreum_S39_bc34__testmultiplegenomes.RAST.CDS.533.
- L-Serine + CDP-1,2-ditetradecanoylglycerol => 2 H+ + CMP + Phosphatidylserine (ditetradecanoyl, n-C14:0) in the cytosol. Phosphatidylserine syntase n C14 0 (EC 2.7.8.8), encoded by Photobacterium_phosphoreum_S39_bc34__testmultiplegenomes.RAST.CDS.1695.
- 2 H+ + Phosphatidylserine (ditetradecanoyl, n-C14:0) => CO2 + Phosphatidylethanolamine (ditetradecanoyl, n-C14:0) in the cytosol. Phosphatidylserine decarboxylase n C14 0 (EC 4.1.1.65), encoded by Photobacterium_phosphoreum_S39_bc34__testmultiplegenomes.RAST.CDS.284 or Photobacterium_phosphoreum_S39_bc34__testmultiplegenomes.RAST.CDS.1622 or Photobacterium_phosphoreum_S39_bc34__testmultiplegenomes.RAST.CDS.533.
- L-Serine + CDP-1,2-ditetradec-7-enoylglycerol => 2 H+ + CMP + Phosphatidylserine (ditetradec-7-enoyl, n-C14:1) in the cytosol. Phosphatidylserine syntase n C14 1 (EC 2.7.8.8), encoded by Photobacterium_phosphoreum_S39_bc34__testmultiplegenomes.RAST.CDS.1695.
- 2 H+ + Phosphatidylserine (ditetradec-7-enoyl, n-C14:1) => CO2 + Phosphatidylethanolamine (ditetradec-7-enoyl, n-C14:1) in the cytosol. Phosphatidylserine decarboxylase n C14 1 (EC 4.1.1.65), encoded by Photobacterium_phosphoreum_S39_bc34__testmultiplegenomes.RAST.CDS.284 or Photobacterium_phosphoreum_S39_bc34__testmultiplegenomes.RAST.CDS.1622 or Photobacterium_phosphoreum_S39_bc34__testmultiplegenomes.RAST.CDS.533.
- L-Serine + CDP-1,2-dihexadecanoylglycerol => 2 H+ + CMP + Phosphatidylserine (dihexadecanoyl, n-C16:0) in the cytosol. Phosphatidylserine syntase n C16 0 (EC 2.7.8.8), encoded by Photobacterium_phosphoreum_S39_bc34__testmultiplegenomes.RAST.CDS.1695.
- 2 H+ + Phosphatidylserine (dihexadecanoyl, n-C16:0) => CO2 + Phosphatidylethanolamine (dihexadecanoyl, n-C16:0) in the cytosol. Phosphatidylserine decarboxylase n C16 0 (EC 4.1.1.65), encoded by Photobacterium_phosphoreum_S39_bc34__testmultiplegenomes.RAST.CDS.284 or Photobacterium_phosphoreum_S39_bc34__testmultiplegenomes.RAST.CDS.1622 or Photobacterium_phosphoreum_S39_bc34__testmultiplegenomes.RAST.CDS.533.
- L-Serine + CDP-1,2-dihexadec-9-enoylglycerol => 2 H+ + CMP + Phosphatidylserine (dihexadec-9-enoyl, n-C16:1) in the cytosol. Phosphatidylserine syntase n C16 1 (EC 2.7.8.8), encoded by Photobacterium_phosphoreum_S39_bc34__testmultiplegenomes.RAST.CDS.1695.
- 2 H+ + Phosphatidylserine (dihexadec-9-enoyl, n-C16:1) => CO2 + Phosphatidylethanolamine (dihexadec-9enoyl, n-C16:1) in the cytosol. Phosphatidylserine decarboxylase n C16 1 (EC 4.1.1.65), encoded by Photobacterium_phosphoreum_S39_bc34__testmultiplegenomes.RAST.CDS.284 or Photobacterium_phosphoreum_S39_bc34__testmultiplegenomes.RAST.CDS.1622 or Photobacterium_phosphoreum_S39_bc34__testmultiplegenomes.RAST.CDS.533.
- L-Serine + CDP-1,2-dioctadecanoylglycerol => 2 H+ + CMP + Phosphatidylserine (dioctadecanoyl, n-C18:0) in the cytosol. Phosphatidylserine syntase n C18 0 (EC 2.7.8.8), encoded by Photobacterium_phosphoreum_S39_bc34__testmultiplegenomes.RAST.CDS.1695.
- 2 H+ + Phosphatidylserine (dioctadecanoyl, n-C18:0) => CO2 + Phosphatidylethanolamine (dioctadecanoyl, n-C18:0) in the cytosol. Phosphatidylserine decarboxylase n C18 0 (EC 4.1.1.65), encoded by Photobacterium_phosphoreum_S39_bc34__testmultiplegenomes.RAST.CDS.1622 or Photobacterium_phosphoreum_S39_bc34__testmultiplegenomes.RAST.CDS.284 or Photobacterium_phosphoreum_S39_bc34__testmultiplegenomes.RAST.CDS.533.
- L-Serine + cdpdihpdecg => 2 H+ + CMP + psi17 in the cytosol. isoheptadecanoyl CDPdiacylglycerol serine O phosphatidyltransferase (EC 2.7.8.8), encoded by Photobacterium_phosphoreum_S39_bc34__testmultiplegenomes.RAST.CDS.1695.